MapMan bin: Protein modification > phosphorylation > CAMK protein kinase superfamily > PEP carboxylase kinase (PPCK)
Species: Triticum dicoccoides
Database: MapMan bin assignment (PLAZA 5.0)
Identifier: 18.4.5.7
Parent bin: Protein modification > phosphorylation > CAMK protein kinase superfamily

Genes assigned to this bin (6):
- LOC119355853 (phosphoenolpyruvate carboxylase kinase 2-like)
- TRIDC2BG057840
- LOC119323505 (phosphoenolpyruvate carboxylase kinase 1-like)
- TRIDC6AG056040
- LOC119317173 (phosphoenolpyruvate carboxylase kinase 1-like)
- TRIDC6BG065470
